# Rickettsia rickettsii Pine Mountain

Carbohydrate-active enzymes of this genome, by CAZy family (locus or protein name [GenBank protein]).
Taxonomy ID: 783
Lineage: cellular organisms; Bacteria; Pseudomonadati; Pseudomonadota; Alphaproteobacteria; Rickettsiales; Rickettsiaceae; Rickettsieae; Rickettsia; spotted fever group
Glycoside Hydrolases (GH) in 4 proteins; GlycosylTransferases (GT) in 18 proteins; Carbohydrate Esterases (CE) in 1 proteins; Auxiliary Activitys (AA) in 2 proteins

GH3
  Q3C04_00925 (NagZ) [XJO45658.1]
GH23
  Q3C04_05340 [XJO45164.1]
GH24
  Q3C04_01950 (fragment) [XJO46146.1]
GHnc
  Q3C04_06575 [XJO45380.1]
GT2
  Q3C04_05750 [XJO45235.1]
  Q3C04_00265 (fragment) [XJO45548.1]
  Q3C04_03895 [XJO44919.1]
GT2+GT2
  Q3C04_04840 [XJO45078.1]
GT4
  Q3C04_02745 (fragment) [XJO45967.1]
  Q3C04_01310 (fragment) [XJO45727.1]
  Q3C04_02460 (fragment) [XJO45918.1]
  Q3C04_00105 (fragment) [XJO46213.1]
  Q3C04_04860 [XJO45082.1]
  Q3C04_05500 [XJO45188.1]
  Q3C04_03050 (fragment) [XJO46022.1]
GT10
  Q3C04_00770 (fragment) [XJO45631.1]
GT19
  Q3C04_04690 (LpxB) [XJO45053.1]
GT28
  Q3C04_05420 (MurG) [XJO45178.1]
GT30
  Q3C04_02995 (WaaA) [XJO46013.1]
GT51
  Q3C04_01670 [XJO45787.1]
GT119
  Q3C04_04365 (RodA) [XJO44999.1]
  Q3C04_05415 (FtsW) [XJO45177.1]
CE11
  Q3C04_04170 (LpxC) [XJO46173.1]
AA10
  Q3C04_05890 (fragment) [XJO45259.1]
  Q3C04_00245 (fragment) [XJO46121.1]